MapMan bin: Phytohormone action > strigolactone
Species: Oropetium thomaeum
Database: MapMan bin assignment (PLAZA 5.0)
Identifier: 11.9
Parent bin: Phytohormone action
Child terms with annotated genes: Phytohormone action > strigolactone > biosynthesis (8); Phytohormone action > strigolactone > perception and signal transduction (12)

Phytohormone action > strigolactone > biosynthesis (8):
Ot_Chr1_g18935, Ot_Chr2_gn32889, Ot_Chr3_g11484, Ot_Chr3_g12476, Ot_Chr3_g12477, Ot_Chr3_gn33584, Ot_Chr6_g12300, Ot_Un79_g26942

Phytohormone action > strigolactone > perception and signal transduction (12):
Ot_Chr10_g25014 Ot_Chr1_g04452 Ot_Chr1_g11154 Ot_Chr1_g11377 Ot_Chr2_g10909 Ot_Chr2_g16353 Ot_Chr2_gn32847 Ot_Chr4_g00429 Ot_Chr6_g08646 Ot_Chr6_g08973 Ot_Chr9_g13889 Ot_Un138_g15004
